Ubiquinone biosynthesis in Cavenderia fasciculata

Class: Cofactor biosynthesis. Proteins placed by automatic annotation (unreviewed entries).

Member: 2-methoxy-6-polyprenyl-1,4-benzoquinol methylase (EC 2.1.1.201). Genes: coq5 (DFA_04125, F4Q1C9)
  a 2-methoxy-6-(all-trans-polyprenyl)benzene-1,4-diol + S-adenosyl-L-methionine = a 5-methoxy-2-methyl-3-(all-trans-polyprenyl)benzene-1,4-diol + S-adenosyl-L-homocysteine + H(+) [RHEA:28286]
Member: 3-demethylubiquinol 3-O-methyltransferase (EC 2.1.1.64); polyprenyldihydroxybenzoate methyltransferase (EC 2.1.1.114). Genes: coq3 (DFA_01836, F4PUY8)
  a 3-demethylubiquinol + S-adenosyl-L-methionine = a ubiquinol + S-adenosyl-L-homocysteine + H(+) [RHEA:44380]
  a 3-demethylubiquinone + S-adenosyl-L-methionine = a ubiquinone + S-adenosyl-L-homocysteine [RHEA:81215]
  a 3,4-dihydroxy-5-(all-trans-polyprenyl)benzoate + S-adenosyl-L-methionine = a 4-hydroxy-3-methoxy-5-(all-trans-polyprenyl)benzoate + S-adenosyl-L-homocysteine + H(+) [RHEA:44452]
Member: 4-hydroxybenzoate polyprenyltransferase (EC 2.5.1.39). Genes: coq2 (DFA_08307, F4Q5Q5)
  an all-trans-polyprenyl diphosphate + 4-hydroxybenzoate = a 4-hydroxy-3-(all-trans-polyprenyl)benzoate + diphosphate [RHEA:44504]
Member: 3-demethoxyubiquinol 3-hydroxylase (EC 1.14.99.60). Genes: coq7 (DFA_03563, F4PI31)
  a 5-methoxy-2-methyl-3-(all-trans-polyprenyl)benzene-1,4-diol + AH2 + O2 = a 3-demethylubiquinol + A + H2O [RHEA:50908]
Member: 4-hydroxy-3-methoxy-5-polyprenylbenzoate decarboxylase (EC 4.1.1.130). Genes: coq4 (DFA_00701, F4PTA0)
  a 4-hydroxy-3-methoxy-5-(all-trans-polyprenyl)benzoate + H(+) = a 2-methoxy-6-(all-trans-polyprenyl)phenol + CO2 [RHEA:81179]
Member: 4-hydroxy-3-polyprenylbenzoate 5-hydroxylase (EC 1.14.15.45); 2-methoxy-6-polyprenylphenol 4-hydroxylase (EC 1.14.15.46). Genes: coq6 (DFA_12089, F4QFS2)
  a 4-hydroxy-3-(all-trans-polyprenyl)benzoate + 2 reduced [2Fe-2S]-[ferredoxin] + O2 + 2 H(+) = a 3,4-dihydroxy-5-(all-trans-polyprenyl)benzoate + 2 oxidized [2Fe-2S]-[ferredoxin] + H2O [RHEA:81195]
  a 2-methoxy-6-(all-trans-polyprenyl)phenol + 2 reduced [2Fe-2S]-[ferredoxin] + O2 + 2 H(+) = a 2-methoxy-6-(all-trans-polyprenyl)benzene-1,4-diol + 2 oxidized [2Fe-2S]-[ferredoxin] + H2O [RHEA:81183]
Other members. Genes: coq9 (DFA_03406, F4PHH4)
